Protein homeostasis > ubiquitin-proteasome system > ubiquitin-fold protein conjugation > Cullin-based ubiquitylation complexes > CUL3-BTB E3 ubiquitin ligase complexes > BTB/POZ substrate adaptor activities > substate adaptor (BT)
Trifolium pratense, MapMan bin assignment (PLAZA 5.0)

Identifier: 19.2.2.8.2.2.4
Parent bin: Protein homeostasis > ubiquitin-proteasome system > ubiquitin-fold protein conjugation > Cullin-based ubiquitylation complexes > CUL3-BTB E3 ubiquitin ligase complexes > BTB/POZ substrate adaptor activities

Genes assigned to this bin (2):
- TPR.G34861
- TPR.G37518
